Heme biosynthesis in Lentisphaera profundi SAORIC-696

Genome GCF_028728065.1 (Other_Bacteria); 11 of 14 orthologous groups present.

- GlnS, Glutamyl-tRNA synthetase (COG0008; EC 6.1.1.17): PQO03_RS10470 (WP_274150194.1, 527 aa), PQO03_RS14835 (WP_274153971.1, 280 aa)
  tRNA(Glu) + L-glutamate + ATP = L-glutamyl-tRNA(Glu) + AMP + diphosphate
- HemA, Glutamyl-tRNA reductase (COG0373; EC 1.2.1.70): PQO03_RS13045 (WP_274153632.1, 414 aa)
  (S)-4-amino-5-oxopentanoate + tRNA(Glu) + NADP(+) = L-glutamyl-tRNA(Glu) + NADPH + H(+)
- HemL, Glutamate-1-semialdehyde aminotransferase (COG0001; EC 5.4.3.8): PQO03_RS04370 (WP_274151425.1, 439 aa), PQO03_RS19065 (WP_274152620.1, 423 aa), PQO03_RS20470 (WP_274153023.1, 437 aa)
  (S)-4-amino-5-oxopentanoate = 5-aminolevulinate
- HemB, Delta-aminolevulinic acid dehydratase (porphobilinogen synthase) (COG0113; EC 4.2.1.24): PQO03_RS12915 (WP_274153606.1, 328 aa)
  2 5-aminolevulinate = porphobilinogen + 2 H2O + H(+)
- HemC, Porphobilinogen deaminase (COG0181; EC 2.5.1.61): PQO03_RS13050 (WP_274153633.1, 307 aa)
  4 porphobilinogen + H2O = hydroxymethylbilane + 4 NH4(+)
- HemD, Uroporphyrinogen-III synthase (COG1587; EC 4.2.1.75): PQO03_RS19535 (WP_274152745.1, 228 aa)
  hydroxymethylbilane = uroporphyrinogen III + H2O
- HemE, Uroporphyrinogen-III decarboxylase (COG0407; EC 4.1.1.37): PQO03_RS19060 (WP_274152618.1, 343 aa)
  uroporphyrinogen III + 4 H(+) = coproporphyrinogen III + 4 CO2
- HemF, Coproporphyrinogen III oxidase, oxygen-dependent (COG0408; EC 1.3.3.3): PQO03_RS19550 (WP_274152749.1, 304 aa)
  coproporphyrinogen III + O2 + 2 H(+) = protoporphyrinogen IX + 2 CO2 + 2 H2O
- HemN, Coproporphyrinogen III oxidase, SAM-dependent (COG0635; EC 1.3.98.3): PQO03_RS08395 (WP_274149468.1, 460 aa), PQO03_RS19910 (WP_274152860.1, 374 aa)
  coproporphyrinogen III + 2 S-adenosyl-L-methionine = protoporphyrinogen IX + 2 5'-deoxyadenosine + 2 L-methionine + 2 CO2
- HemY, Protoporphyrinogen IX oxidase (COG1232; EC 1.3.3.4): PQO03_RS13035 (WP_274153630.1, 455 aa)
  protoporphyrinogen IX + 3 O2 = protoporphyrin IX + 3 H2O2
- HemH, Protoheme ferro-lyase (ferrochelatase) (COG0276; EC 4.99.1.1): PQO03_RS09190 (WP_274149753.1, 801 aa)
Not found in this genome: FldA (COG0716), HemJ (COG1981), CysG2 (COG1648)
